Flavobacterium_frigidarium_S12_bc09__testmultiplegenomes.RAST.fbamodel (TheMEMOLab/SalmonMicrobialGenomeAtlas_SMGA): Fatty acid biosynthesis
Organism: Flavobacterium frigidarium
34 reactions and 19 genes.
The model file names no subsystems; reactions are grouped by the subsystem or pathway that their identifiers have in BiGG, VMH, KEGG or MetaCyc, so a group may be only a fragment of its pathway.

1. (3R)-3-Hydroxybutanoyl-[acyl-carrier-protein] hydro-lyase, EC 2.3.1.85, 2.3.1.86, 4.2.1.58
   (R)-3-Hydroxyoctanoyl-[acyl-carrier protein] <=> H2O + (2E)-Octenoyl-[acp]  (cytosol_0)
   Genes: Flavobacterium_frigidarium_S12_bc09__testmultiplegenomes.RAST.CDS.1484 or Flavobacterium_frigidarium_S12_bc09__testmultiplegenomes.RAST.CDS.1644

2. Octanoyl acyl carrier protein malonyl CoA C acyltransferasedecarboxylating oxoacyl and enoyl reducing, EC 1.3.1.9, 2.3.1.86
   NADH + H+ + (2E)-Octenoyl-[acp] => NAD + Octanoyl-ACP  (cytosol_0)
   Genes: Flavobacterium_frigidarium_S12_bc09__testmultiplegenomes.RAST.CDS.1105 or Flavobacterium_frigidarium_S12_bc09__testmultiplegenomes.RAST.CDS.1108

3. Octanoyl acyl carrier protein malonyl acyl carrier protein C acyltransferase decarboxylating, EC 2.3.1.179, 2.3.1.180, 2.3.1.41
   Octanoyl-ACP + Malonyl-acyl-carrierprotein- => CO2 + 3-oxodecanoyl-acp + ACP  (cytosol_0)
   Genes: Flavobacterium_frigidarium_S12_bc09__testmultiplegenomes.RAST.CDS.1485 or (Flavobacterium_frigidarium_S12_bc09__testmultiplegenomes.RAST.CDS.3113 or Flavobacterium_frigidarium_S12_bc09__testmultiplegenomes.RAST.CDS.98)

4. (3R)-3-Hydroxydecanoyl-[acyl-carrier-protein]:NADP+ oxidoreductase, EC 1.1.1.100, 2.3.1.85, 2.3.1.86
   NADP + (R)-3-Hydroxydecanoyl-[acyl-carrier protein] <=> NADPH + H+ + 3-oxodecanoyl-acp  (cytosol_0)
   Genes: Flavobacterium_frigidarium_S12_bc09__testmultiplegenomes.RAST.CDS.1636

5. Acyl carrier protein acetyltransferase
   CoA + H+ + hexadecanoyl-acp <=> Palmitoyl-CoA + ACP  (cytosol_0)
   Genes: Flavobacterium_frigidarium_S12_bc09__testmultiplegenomes.RAST.CDS.462

6. Malonyl CoA acyl carrier protein S malonyltransferase, EC 2.3.1.39, 2.3.1.85, 2.3.1.86
   H+ + Malonyl-CoA + ACP <=> CoA + Malonyl-acyl-carrierprotein-  (cytosol_0)
   Genes: (Flavobacterium_frigidarium_S12_bc09__testmultiplegenomes.RAST.CDS.1486 or Flavobacterium_frigidarium_S12_bc09__testmultiplegenomes.RAST.CDS.99) or Flavobacterium_frigidarium_S12_bc09__testmultiplegenomes.RAST.CDS.462

7. butyryl acyl carrier protein malonyl acyl carrier protein C acyltransferase decarboxylating, EC 2.3.1.179, 2.3.1.180, 2.3.1.41
   Butyryl-ACP + Malonyl-acyl-carrierprotein- => CO2 + 3-Oxohexanoyl-[acp] + ACP  (cytosol_0)
   Genes: Flavobacterium_frigidarium_S12_bc09__testmultiplegenomes.RAST.CDS.1485 or (Flavobacterium_frigidarium_S12_bc09__testmultiplegenomes.RAST.CDS.3113 or Flavobacterium_frigidarium_S12_bc09__testmultiplegenomes.RAST.CDS.98)

8. (3R)-3-Hydroxyhexanoyl-[acyl-carrier-protein]:NADP+ oxidoreductase, EC 1.1.1.100, 2.3.1.85, 2.3.1.86
   NADP + D-3-Hydroxyhexanoyl-[acp] <=> NADPH + 3-Oxohexanoyl-[acp]  (cytosol_0)
   Genes: Flavobacterium_frigidarium_S12_bc09__testmultiplegenomes.RAST.CDS.1636

9. acetyl-CoA:[acyl-carrier-protein] S-acetyltransferase, EC 2.3.1.179, 2.3.1.180, 2.3.1.38
   Acetyl-CoA + ACP <=> CoA + Acetyl-ACP  (cytosol_0)
   Genes: Flavobacterium_frigidarium_S12_bc09__testmultiplegenomes.RAST.CDS.1486 or Flavobacterium_frigidarium_S12_bc09__testmultiplegenomes.RAST.CDS.99

10. Acyl acyl carrier protein malonyl acyl carrier protein C acyltransferase decarboxylating, EC 2.3.1.179, 2.3.1.180, 2.3.1.41
   Malonyl-acyl-carrierprotein- + Acetyl-ACP => CO2 + Acetoacetyl-ACP + ACP  (cytosol_0)
   Genes: Flavobacterium_frigidarium_S12_bc09__testmultiplegenomes.RAST.CDS.1485 or (Flavobacterium_frigidarium_S12_bc09__testmultiplegenomes.RAST.CDS.98 or Flavobacterium_frigidarium_S12_bc09__testmultiplegenomes.RAST.CDS.3113)

11. (3R)-3-Hydroxybutanoyl-[acyl-carrier protein]:NADP+ oxidoreductase, EC 1.1.1.100, 2.3.1.85, 2.3.1.86
   NADP + (R)-3-Hydroxybutanoyl-[acyl-carrier protein] <=> NADPH + Acetoacetyl-ACP  (cytosol_0)
   Genes: Flavobacterium_frigidarium_S12_bc09__testmultiplegenomes.RAST.CDS.1636

12. hexanoyl acyl carrier protein malonyl acyl carrier protein C acyltransferase decarboxylating, EC 2.3.1.179, 2.3.1.180, 2.3.1.41
   H+ + Hexanoyl-ACP + Malonyl-acyl-carrierprotein- => CO2 + 3-oxooctanoyl-acp + ACP  (cytosol_0)
   Genes: Flavobacterium_frigidarium_S12_bc09__testmultiplegenomes.RAST.CDS.1485 or (Flavobacterium_frigidarium_S12_bc09__testmultiplegenomes.RAST.CDS.3113 or Flavobacterium_frigidarium_S12_bc09__testmultiplegenomes.RAST.CDS.98)

13. (3R)-3-Hydroxyoctanoyl-[acyl-carrier-protein]:NADP+ oxidoreductase, EC 1.1.1.100, 2.3.1.85, 2.3.1.86
   NADP + (R)-3-Hydroxyoctanoyl-[acyl-carrier protein] <=> NADPH + H+ + 3-oxooctanoyl-acp  (cytosol_0)
   Genes: Flavobacterium_frigidarium_S12_bc09__testmultiplegenomes.RAST.CDS.1636

14. FabH, EC 2.3.1.180
   Acetyl-CoA + Malonyl-acyl-carrierprotein- => CoA + CO2 + Acetoacetyl-ACP  (cytosol_0)
   Genes: Flavobacterium_frigidarium_S12_bc09__testmultiplegenomes.RAST.CDS.2593 or Flavobacterium_frigidarium_S12_bc09__testmultiplegenomes.RAST.CDS.2741 or Flavobacterium_frigidarium_S12_bc09__testmultiplegenomes.RAST.CDS.179

15. Decanoyl acyl carrier protein malonyl acyl carrier protein C acyltransferase decarboxylating, EC 2.3.1.179, 2.3.1.180, 2.3.1.41
   Decanoyl-ACP + Malonyl-acyl-carrierprotein- => CO2 + 3-oxododecanoyl-acp + ACP  (cytosol_0)
   Genes: Flavobacterium_frigidarium_S12_bc09__testmultiplegenomes.RAST.CDS.1485 or (Flavobacterium_frigidarium_S12_bc09__testmultiplegenomes.RAST.CDS.98 or Flavobacterium_frigidarium_S12_bc09__testmultiplegenomes.RAST.CDS.3113)

16. (3R)-3-Hydroxydodecanoyl-[acyl-carrier-protein]:NADP+ oxidoreductase, EC 1.1.1.100, 2.3.1.85, 2.3.1.86
   NADP + D-3-Hydroxydodecanoyl-[acp] <=> NADPH + 3-oxododecanoyl-acp  (cytosol_0)
   Genes: Flavobacterium_frigidarium_S12_bc09__testmultiplegenomes.RAST.CDS.1636

17. dodecanoyl acyl carrier protein malonyl acyl carrier protein C acyltransferase decarboxylating, EC 2.3.1.179, 2.3.1.180, 2.3.1.41
   Dodecanoyl-ACP + Malonyl-acyl-carrierprotein- => CO2 + 3-oxotetradecanoyl-acp + ACP  (cytosol_0)
   Genes: Flavobacterium_frigidarium_S12_bc09__testmultiplegenomes.RAST.CDS.1485 or (Flavobacterium_frigidarium_S12_bc09__testmultiplegenomes.RAST.CDS.98 or Flavobacterium_frigidarium_S12_bc09__testmultiplegenomes.RAST.CDS.3113)

18. 3R 3 Hydroxytetradecanoyl acyl carrier protein NADP plus oxidoreductase, EC 1.1.1.100, 2.3.1.85, 2.3.1.86
   NADP + HMA <=> NADPH + 3-oxotetradecanoyl-acp  (cytosol_0)
   Genes: Flavobacterium_frigidarium_S12_bc09__testmultiplegenomes.RAST.CDS.1636

19. Tetradecanoyl acyl carrier protein malonyl acyl carrier protein C acyltransferase decarboxylating, EC 2.3.1.179, 2.3.1.180, 2.3.1.41
   Myristoyl-ACP + Malonyl-acyl-carrierprotein- => CO2 + 3-oxohexadecanoyl-acp + ACP  (cytosol_0)
   Genes: Flavobacterium_frigidarium_S12_bc09__testmultiplegenomes.RAST.CDS.1485 or (Flavobacterium_frigidarium_S12_bc09__testmultiplegenomes.RAST.CDS.3113 or Flavobacterium_frigidarium_S12_bc09__testmultiplegenomes.RAST.CDS.98)

20. (3R)-3-Hydroxypalmitoyl-[acyl-carrier-protein]:NADP+ oxidoreductase, EC 1.1.1.100, 2.3.1.85, 2.3.1.86
   NADP + R-3-hydroxypalmitoyl-acyl-carrierprotein- <=> NADPH + 3-oxohexadecanoyl-acp  (cytosol_0)
   Genes: Flavobacterium_frigidarium_S12_bc09__testmultiplegenomes.RAST.CDS.1636

21. (3R)-3-Hydroxybutanoyl-[acyl-carrier-protein] hydro-lyase, EC 4.2.1.58
   (R)-3-Hydroxybutanoyl-[acyl-carrier protein] <=> H2O + But-2-enoyl-[acyl-carrier protein]  (cytosol_0)
   Genes: Flavobacterium_frigidarium_S12_bc09__testmultiplegenomes.RAST.CDS.1484 or Flavobacterium_frigidarium_S12_bc09__testmultiplegenomes.RAST.CDS.1644

22. Butyryl acyl carrier protein malonyl CoA C acyltransferasedecarboxylating oxoacyl and enoyl reducing, EC 1.3.1.9, 2.3.1.86
   NADH + 2 H+ + But-2-enoyl-[acyl-carrier protein] => NAD + Butyryl-ACP  (cytosol_0)
   Genes: Flavobacterium_frigidarium_S12_bc09__testmultiplegenomes.RAST.CDS.1105 or Flavobacterium_frigidarium_S12_bc09__testmultiplegenomes.RAST.CDS.1108

23. (3R)-3-Hydroxybutanoyl-[acyl-carrier-protein] hydro-lyase, EC 2.3.1.85, 2.3.1.86, 4.2.1.58
   D-3-Hydroxyhexanoyl-[acp] <=> H2O + (2E)-Hexenoyl-[acp]  (cytosol_0)
   Genes: Flavobacterium_frigidarium_S12_bc09__testmultiplegenomes.RAST.CDS.1644 or Flavobacterium_frigidarium_S12_bc09__testmultiplegenomes.RAST.CDS.1484

24. Hexanoyl acyl carrier protein malonyl CoA C acyltransferasedecarboxylating oxoacyl and enoyl reducing, EC 1.3.1.9, 2.3.1.86
   NADH + H+ + (2E)-Hexenoyl-[acp] => NAD + Hexanoyl-ACP  (cytosol_0)
   Genes: Flavobacterium_frigidarium_S12_bc09__testmultiplegenomes.RAST.CDS.1105 or Flavobacterium_frigidarium_S12_bc09__testmultiplegenomes.RAST.CDS.1108

25. (3R)-3-Hydroxybutanoyl-[acyl-carrier-protein] hydro-lyase, EC 2.3.1.85, 2.3.1.86, 4.2.1.58
   D-3-Hydroxydodecanoyl-[acp] <=> H2O + (2E)-Dodecenoyl-[acp]  (cytosol_0)
   Genes: Flavobacterium_frigidarium_S12_bc09__testmultiplegenomes.RAST.CDS.1644 or Flavobacterium_frigidarium_S12_bc09__testmultiplegenomes.RAST.CDS.1484

26. Dodecanoyl acyl carrier protein malonyl CoA C acyltransferasedecarboxylating oxoacyl and enoyl reducing, EC 1.3.1.9, 2.3.1.86
   NADH + 2 H+ + (2E)-Dodecenoyl-[acp] => NAD + Dodecanoyl-ACP  (cytosol_0)
   Genes: Flavobacterium_frigidarium_S12_bc09__testmultiplegenomes.RAST.CDS.1105 or Flavobacterium_frigidarium_S12_bc09__testmultiplegenomes.RAST.CDS.1108

27. Acetyl-CoA:carbon-dioxide ligase (ADP-forming), EC 6.4.1.2
   ATP + Acetyl-CoA + H2CO3 => ADP + Phosphate + H+ + Malonyl-CoA  (cytosol_0)
   Genes: Flavobacterium_frigidarium_S12_bc09__testmultiplegenomes.RAST.CDS.2427 or Flavobacterium_frigidarium_S12_bc09__testmultiplegenomes.RAST.CDS.2843 or Flavobacterium_frigidarium_S12_bc09__testmultiplegenomes.RAST.CDS.2337

28. Tetradecanoyl acyl carrier protein malonyl CoA C acyltransferasedecarboxylating oxoacyl and enoyl reducing, EC 1.3.1.9, 2.3.1.86
   NADH + 2 H+ + (2E)-Tetradecenoyl-[acp] => NAD + Myristoyl-ACP  (cytosol_0)
   Genes: Flavobacterium_frigidarium_S12_bc09__testmultiplegenomes.RAST.CDS.1105 or Flavobacterium_frigidarium_S12_bc09__testmultiplegenomes.RAST.CDS.1108

29. (3R)-3-Hydroxypalmitoyl-[acyl-carrier-protein] hydro-lyase, EC 2.3.1.85, 2.3.1.86, 4.2.1.61
   R-3-hydroxypalmitoyl-acyl-carrierprotein- <=> H2O + (2E)-Hexadecenoyl-[acp]  (cytosol_0)
   Genes: Flavobacterium_frigidarium_S12_bc09__testmultiplegenomes.RAST.CDS.1484 or Flavobacterium_frigidarium_S12_bc09__testmultiplegenomes.RAST.CDS.1644

30. Hexadecanoyl acyl carrier protein malonyl CoA C acyltransferasedecarboxylating oxoacyl and enoyl reducing, EC 1.3.1.9, 2.3.1.86
   NADH + H+ + (2E)-Hexadecenoyl-[acp] => NAD + hexadecanoyl-acp  (cytosol_0)
   Genes: Flavobacterium_frigidarium_S12_bc09__testmultiplegenomes.RAST.CDS.1105 or Flavobacterium_frigidarium_S12_bc09__testmultiplegenomes.RAST.CDS.1108

31. Oleoyl-[acyl-carrier-protein] hydrolase, EC 2.3.1.85, 3.1.2.14
   H2O + hexadecanoyl-acp => Palmitate + ACP  (cytosol_0)
   Genes: Flavobacterium_frigidarium_S12_bc09__testmultiplegenomes.RAST.CDS.1113

32. Palmitate:CoA ligase (AMP-forming), EC 6.2.1.3
   ATP + CoA + Palmitate => PPi + AMP + H+ + Palmitoyl-CoA  (cytosol_0)
   Genes: Flavobacterium_frigidarium_S12_bc09__testmultiplegenomes.RAST.CDS.2264

33. (3R)-3-Hydroxybutanoyl-[acyl-carrier-protein] hydro-lyase, EC 2.3.1.85, 2.3.1.86, 4.2.1.58
   (R)-3-Hydroxydecanoyl-[acyl-carrier protein] => H2O + H+ + (2E)-Decenoyl-[acp]  (cytosol_0)
   Genes: unknown gene

34. Decanoyl acyl carrier protein malonyl CoA C acyltransferasedecarboxylating oxoacyl and enoyl reducing, EC 1.3.1.9, 2.3.1.86
   NADH + 2 H+ + (2E)-Decenoyl-[acp] => NAD + Decanoyl-ACP  (cytosol_0)
   Genes: Flavobacterium_frigidarium_S12_bc09__testmultiplegenomes.RAST.CDS.1105 or Flavobacterium_frigidarium_S12_bc09__testmultiplegenomes.RAST.CDS.1108

Genes: Flavobacterium_frigidarium_S12_bc09__testmultiplegenomes.RAST.CDS.1484, Flavobacterium_frigidarium_S12_bc09__testmultiplegenomes.RAST.CDS.1644, Flavobacterium_frigidarium_S12_bc09__testmultiplegenomes.RAST.CDS.1485, Flavobacterium_frigidarium_S12_bc09__testmultiplegenomes.RAST.CDS.3113, Flavobacterium_frigidarium_S12_bc09__testmultiplegenomes.RAST.CDS.98, Flavobacterium_frigidarium_S12_bc09__testmultiplegenomes.RAST.CDS.1105, Flavobacterium_frigidarium_S12_bc09__testmultiplegenomes.RAST.CDS.1108, Flavobacterium_frigidarium_S12_bc09__testmultiplegenomes.RAST.CDS.2593, Flavobacterium_frigidarium_S12_bc09__testmultiplegenomes.RAST.CDS.2741, Flavobacterium_frigidarium_S12_bc09__testmultiplegenomes.RAST.CDS.179, Flavobacterium_frigidarium_S12_bc09__testmultiplegenomes.RAST.CDS.462, Flavobacterium_frigidarium_S12_bc09__testmultiplegenomes.RAST.CDS.1636, Flavobacterium_frigidarium_S12_bc09__testmultiplegenomes.RAST.CDS.1113, Flavobacterium_frigidarium_S12_bc09__testmultiplegenomes.RAST.CDS.1486, Flavobacterium_frigidarium_S12_bc09__testmultiplegenomes.RAST.CDS.99, Flavobacterium_frigidarium_S12_bc09__testmultiplegenomes.RAST.CDS.2264, Flavobacterium_frigidarium_S12_bc09__testmultiplegenomes.RAST.CDS.2427, Flavobacterium_frigidarium_S12_bc09__testmultiplegenomes.RAST.CDS.2843, Flavobacterium_frigidarium_S12_bc09__testmultiplegenomes.RAST.CDS.2337